One subsystem of EMBL GEMs Formosa agariphila KMM 3901 type strain KMM 3901, a genome-scale metabolic model of Formosa agariphila KMM 3901 type strain KMM 3901: 19 reactions and 16 genes.
The model file names no subsystems; reactions are grouped by the subsystem or pathway that their identifiers have in BiGG, VMH, KEGG or MetaCyc, so a group may be only a fragment of its pathway.

1. 3-hydroxyisobutyryl-CoA hydrolase, EC 3.1.2.4
   H2O + (S)-3-Hydroxyisobutyryl-CoA -> CoA + H+ + 3-Hydroxy-2-methylpropanoate  (cytosol)

2. Acetolactate synthase, EC 2.2.1.6
   H+ + 2 Pyruvate -> (S)-2-Acetolactate + CO2  (cytosol)
   Genes: (WP_038526684.1 and WP_038526687.1) or (WP_038526687.1 and WP_038533339.1)

3. Ketol-acid reductoisomerase (2,3-dihydroxy-3-methylbutanoate), EC 1.1.1.86
   (R)-2,3-Dihydroxy-3-methylbutanoate + NADP+ <-> (S)-2-Acetolactate + H+ + NADPH  (cytosol)
   Genes: WP_038526690.1

4. Acyl CoA dehydrogenase  isobutyryl CoA, EC 1.3.99.2
   O2 + 2 Isobutyryl-CoA -> 2 H2O + 2 2-Methylprop-2-enoyl-CoA  (cytosol)
   Genes: WP_038530051.1 or WP_038531106.1

5. Dihydroxy-acid dehydratase (2,3-dihydroxy-3-methylbutanoate), EC 4.2.1.9
   (R)-2,3-Dihydroxy-3-methylbutanoate -> 3-Methyl-2-oxobutanoate + H2O  (cytosol)
   Genes: WP_038526681.1

6. 2-isopropylmalate synthase, EC 2.3.3.13
   3-Methyl-2-oxobutanoate + Acetyl-CoA + H2O -> 3-Carboxy-3-hydroxy-4-methylpentanoate + CoA + H+  (cytosol)
   Genes: WP_084817446.1

7. 2-isopropylmalate hydratase, EC 4.2.1.33
   2-Isopropylmaleate + H2O <-> 3-Carboxy-3-hydroxy-4-methylpentanoate  (cytosol)
   Genes: WP_038526757.1 and WP_038526760.1

8. Valine dehydrogenase, EC 1.4.1.23, 1.4.1.9
   H2O + NAD+ + L-Valine <-> 3-Methyl-2-oxobutanoate + H+ + NADH + Ammonium  (cytosol)
   Genes: WP_038528336.1

9. Valine transaminase, EC 2.6.1.6
   2-Oxoglutarate + L-Valine <-> 3-Methyl-2-oxobutanoate + L-Glutamate  (cytosol)
   Genes: WP_038527665.1 or WP_038528465.1

10. Isoleucine transaminase, EC 2.6.1.42
   2-Oxoglutarate + L-Isoleucine <-> (S)-3-Methyl-2-oxopentanoate + L-Glutamate  (cytosol)
   Genes: WP_038527665.1 or WP_038528465.1

11. Leucine transaminase, EC 2.6.1.67
   2-Oxoglutarate + L-Leucine <-> 4-Methyl-2-oxopentanoate + L-Glutamate  (cytosol)
   Genes: WP_038527665.1 or WP_038528465.1

12. L leucine dehydrogenase, EC 1.4.1.9
   H2O + L-Leucine + NAD+ <-> 4-Methyl-2-oxopentanoate + H+ + NADH + Ammonium  (cytosol)
   Genes: WP_038528336.1

13. 3-isopropylmalate dehydrogenase, EC 1.1.1.85
   3-Carboxy-2-hydroxy-4-methylpentanoate + NAD+ -> 3-Carboxy-4-methyl-2-oxopentanoate + H+ + NADH  (cytosol)
   Genes: WP_038526754.1

14. 2-Oxo-4-methyl-3-carboxypentanoate decarboxylation, EC 1.1.1.85
   3-Carboxy-4-methyl-2-oxopentanoate + H+ -> 4-Methyl-2-oxopentanoate + CO2  (cytosol)
   Genes: none (spontaneous)

15. 3-isopropylmalate dehydratase, EC 4.2.1.33
   3-Carboxy-2-hydroxy-4-methylpentanoate <-> 2-Isopropylmaleate + H2O  (cytosol)
   Genes: WP_038526757.1 and WP_038526760.1

16. L-threonine deaminase, EC 4.3.1.19
   L-Threonine -> 2-Oxobutanoate + Ammonium  (cytosol)
   Genes: WP_038526693.1 or WP_038530934.1

17. 2-aceto-2-hydroxybutanoate synthase, EC 2.2.1.6
   2-Oxobutanoate + H+ + Pyruvate -> (S)-2-Aceto-2-hydroxybutanoate + CO2  (cytosol)
   Genes: (WP_038526684.1 and WP_038526687.1) or (WP_038526687.1 and WP_038533339.1)

18. Ketol-acid reductoisomerase (2-Acetolactate), EC 1.1.1.86
   (S)-2-Aceto-2-hydroxybutanoate + H+ + NADPH <-> (R)-2,3-Dihydroxy-3-methylpentanoate + NADP+  (cytosol)
   Genes: WP_038526690.1

19. Dihydroxy-acid dehydratase (2,3-dihydroxy-3-methylpentanoate), EC 4.2.1.9
   (R)-2,3-Dihydroxy-3-methylpentanoate -> (S)-3-Methyl-2-oxopentanoate + H2O  (cytosol)
   Genes: WP_038526681.1

Subsystem: Valine, leucine, and isoleucine metabolism